Organism: Macaca mulatta

Receptors in cell-cell communication lists:
[this ligand]: listed by ConnectomeDB2025; inferred from the human pair; PMID 25171406

Ligand: PCDHB10